Thiamine diphosphate biosynthesis in Altererythrobacter lutimaris

Class: Cofactor biosynthesis. Proteins placed by automatic annotation (unreviewed entries).

Sub-pathway: thiamine phosphate from 4-amino-2-methyl-5-diphosphomethylpyrimidine and 4-methyl-5-(2-phosphoethyl)-thiazole
Step 1 of 1: thiamine phosphate synthase (EC 2.5.1.3). Genes: thiE (HUO12_01945, A0A850HG86)
  2-[(2R,5Z)-2-carboxy-4-methylthiazol-5(2H)-ylidene]ethyl phosphate + 4-amino-2-methyl-5-(diphosphooxymethyl)pyrimidine + 2 H(+) = thiamine phosphate + CO2 + diphosphate [RHEA:47844]
  2-(2-carboxy-4-methylthiazol-5-yl)ethyl phosphate + 4-amino-2-methyl-5-(diphosphooxymethyl)pyrimidine + 2 H(+) = thiamine phosphate + CO2 + diphosphate [RHEA:47848]
  4-methyl-5-(2-phosphooxyethyl)-thiazole + 4-amino-2-methyl-5-(diphosphooxymethyl)pyrimidine + H(+) = thiamine phosphate + diphosphate [RHEA:22328]

Sub-pathway: thiamine diphosphate from thiamine phosphate
Step 1 of 1: thiamine-phosphate kinase (EC 2.7.4.16). Genes: thiL (HUO12_06570, A0A850HA04)
  thiamine phosphate + ATP = thiamine diphosphate + ADP [RHEA:15913]

Not placed at a step:
Member: phosphomethylpyrimidine synthase (EC 4.1.99.17). Genes: thiC (HUO12_13560, A0A850HFE2)
  5-amino-1-(5-phospho-beta-D-ribosyl)imidazole + S-adenosyl-L-methionine = 4-amino-2-methyl-5-(phosphooxymethyl)pyrimidine + CO + 5'-deoxyadenosine + formate + L-methionine + 3 H(+) [RHEA:24840]
Member: thiazole synthase (EC 2.8.1.10). Genes: thiS (HUO12_10695, A0A850H875)
  [ThiS sulfur-carrier protein]-C-terminal-Gly-aminoethanethioate + 2-iminoacetate + 1-deoxy-D-xylulose 5-phosphate = [ThiS sulfur-carrier protein]-C-terminal Gly-Gly + 2-[(2R,5Z)-2-carboxy-4-methylthiazol-5(2H)-ylidene]ethyl phosphate + 2 H2O + H(+) [RHEA:26297]
Other members. Genes: thiD (HUO12_13135, A0A850HEB9)
